Clusters of the STRING functional association network
Organism: Papaver somniferum
Each line gives the genes, then the name.

C5167_020033, C5167_014944, C5167_004544, C5167_024715, C5167_009263, C5167_032548, C5167_033813, C5167_002521, C5167_003106, C5167_042537 -> glycerol-3-phosphate O-acyltransferase activity, and glycerol-3-phosphate 2-O-acyltransferase activity
C5167_004544, C5167_024715, C5167_009263, C5167_032548, C5167_033813 -> glycerol-3-phosphate O-acyltransferase activity, and Glycerol-3-phosphate dehydrogenase, NAD-dependent
C5167_039213, C5167_017131, C5167_018378, C5167_048101, C5167_001757 -> glycerol-3-phosphate O-acyltransferase activity, and Glycerol-3-phosphate dehydrogenase, NAD-dependent
C5167_016854, C5167_018012, C5167_007115, C5167_023141, C5167_023910, C5167_009126, C5167_010751, C5167_010967, C5167_031867, C5167_035241, C5167_048339, C5167_001603, C5167_045829 -> Triglyceride metabolism, and Lysophospholipid acyltransferase activity
C5167_016854, C5167_023910, C5167_010751, C5167_010967, C5167_031867, C5167_048339, C5167_001603, C5167_045829 -> Mixed, incl. LIPIN family, and Triacylglycerol lipase, N-terminal
C5167_037591, C5167_018095, C5167_031987, C5167_001004, C5167_042862, C5167_044477 -> Dolichyldiphosphatase activity, and Protein of unknown function DUF3511
C5167_036766, C5167_037156, C5167_039099, C5167_039295, C5167_040135, C5167_018855, C5167_018854, C5167_019129, C5167_019537, C5167_019538, C5167_020915, C5167_020947, C5167_012651, C5167_013620, C5167_012758, C5167_021915, C5167_022884, C5167_009345, C5167_011368, C5167_032411, C5167_000150, C5167_000667, C5167_002035, C5167_002036, C5167_001642, C5167_001463, C5167_042512, C5167_042930, C5167_043012, C5167_043364, C5167_044565, C5167_045221, C5167_046607, C5167_045879, C5167_046316, C5167_047138 -> Mixed, incl. Phospholipase D activity, and Acyl chain remodelling of PG
C5167_036766, C5167_037156, C5167_039099, C5167_039295, C5167_040135, C5167_018855, C5167_018854, C5167_019129, C5167_019537, C5167_019538, C5167_020915, C5167_020947, C5167_012651, C5167_013620, C5167_012758, C5167_021915, C5167_009345, C5167_011368, C5167_032411, C5167_000150, C5167_000667, C5167_002035, C5167_002036, C5167_001463, C5167_042512, C5167_042930, C5167_043012, C5167_043364, C5167_045221, C5167_046607, C5167_046316 -> Mixed, incl. Phospholipase D activity, and Acyl chain remodelling of PG
C5167_036766, C5167_037156, C5167_039099, C5167_039295, C5167_040135, C5167_019129, C5167_019537, C5167_020915, C5167_020947, C5167_012651, C5167_013620, C5167_012758, C5167_009345, C5167_011368, C5167_032411, C5167_000667, C5167_002035, C5167_002036, C5167_001463, C5167_042512, C5167_042930, C5167_043012, C5167_043364, C5167_045221, C5167_046607, C5167_046316 -> Mixed, incl. Acyl chain remodelling of PG, and Phosphatidate cytidylyltransferase activity
C5167_036766, C5167_037156, C5167_039099, C5167_039295, C5167_040135, C5167_019129, C5167_020947, C5167_013620, C5167_009345, C5167_011368, C5167_032411, C5167_000667, C5167_002035, C5167_002036, C5167_001463, C5167_042512, C5167_043012, C5167_043364, C5167_045221, C5167_046607, C5167_046316 -> Mixed, incl. Acyl chain remodelling of PG, and Phosphatidate cytidylyltransferase activity
C5167_036766, C5167_037156, C5167_039099, C5167_039295, C5167_040135, C5167_019129, C5167_013620, C5167_009345, C5167_011368, C5167_032411, C5167_000667, C5167_043012, C5167_043364, C5167_045221, C5167_046607, C5167_046316 -> Mixed, incl. CDP-alcohol phosphatidyltransferase activity, and Phosphatidate cytidylyltransferase activity
C5167_036766, C5167_011368, C5167_000667, C5167_043012, C5167_046607 -> Mitochondrial PGP phosphatase, and CDP-diacylglycerol-glycerol-3-phosphate 3-phosphatidyltransferase activity
C5167_037156, C5167_039099, C5167_039295, C5167_040135, C5167_009345, C5167_032411, C5167_045221 -> Phosphatidate cytidylyltransferase activity, and Synthesis of PI
C5167_038004, C5167_040575, C5167_018173, C5167_020284, C5167_021304, C5167_021316, C5167_015631, C5167_004750, C5167_006286, C5167_022091, C5167_006970, C5167_022567, C5167_025832, C5167_010036, C5167_010540, C5167_031536, C5167_033208, C5167_033923, C5167_035351, C5167_035182, C5167_048410, C5167_035586, C5167_048319, C5167_002816, C5167_002908, C5167_043730, C5167_043512, C5167_046860 -> Signal recognition particle, and Signal recognition particle receptor complex
C5167_040575, C5167_018173, C5167_020284, C5167_021304, C5167_021316, C5167_015631, C5167_004750, C5167_006286, C5167_022091, C5167_006970, C5167_022567, C5167_025832, C5167_010036, C5167_031536, C5167_033208, C5167_033923, C5167_035351, C5167_035182, C5167_048410, C5167_035586, C5167_048319, C5167_043730, C5167_043512 -> 7S RNA binding, and Signal recognition particle receptor complex
C5167_022884, C5167_001642, C5167_044565, C5167_045879, C5167_047138 -> PRELI/MSF1 domain, and Peptidase M76 family
C5167_037206, C5167_036802, C5167_036414, C5167_038014, C5167_038273, C5167_038124, C5167_019430, C5167_019457, C5167_020024, C5167_012357, C5167_020791, C5167_012798, C5167_013354, C5167_012791, C5167_013535, C5167_015685, C5167_014996, C5167_007097, C5167_021823, C5167_021901, C5167_023654, C5167_023841, C5167_023995, C5167_025358, C5167_008592, C5167_009804, C5167_010788, C5167_032244, C5167_031898, C5167_031818, C5167_032222, C5167_033997, C5167_034579, C5167_034566, C5167_034850, C5167_048533, C5167_049977, C5167_049969, C5167_050763, C5167_003579, C5167_003044, C5167_043466, C5167_046329, C5167_045561, C5167_046765, C5167_047509 -> Fatty acid biosynthesis, and Palmitoyl protein thioesterase
C5167_037206, C5167_036802, C5167_036414, C5167_038014, C5167_019430, C5167_020024, C5167_012357, C5167_020791, C5167_012798, C5167_013354, C5167_012791, C5167_014996, C5167_007097, C5167_021901, C5167_023654, C5167_023841, C5167_023995, C5167_025358, C5167_008592, C5167_009804, C5167_010788, C5167_032244, C5167_031898, C5167_031818, C5167_032222, C5167_034566, C5167_034850, C5167_049977, C5167_049969, C5167_050763, C5167_003579, C5167_003044, C5167_043466, C5167_046329, C5167_045561, C5167_047509 -> Fatty acid biosynthesis
C5167_036802, C5167_019430, C5167_020791, C5167_013354, C5167_012791, C5167_014996, C5167_007097, C5167_021901, C5167_023841, C5167_008592, C5167_010788, C5167_032244, C5167_031818, C5167_034850, C5167_049977, C5167_050763, C5167_043466 -> Long-chain fatty acid-CoA ligase activity, and Acyl-ACP thioesterase
C5167_040575, C5167_018173, C5167_021304, C5167_021316, C5167_015631, C5167_006286, C5167_022091, C5167_006970, C5167_022567, C5167_025832, C5167_031536, C5167_033923, C5167_035182, C5167_035586, C5167_048319, C5167_043730, C5167_043512 -> 7S RNA binding, and Signal recognition particle receptor complex
C5167_036802, C5167_019430, C5167_020791, C5167_013354, C5167_014996, C5167_007097, C5167_021901, C5167_023841, C5167_008592, C5167_010788, C5167_031818, C5167_049977 -> Long-chain fatty acid-CoA ligase activity, and Acyl-ACP thioesterase
C5167_013354, C5167_021901, C5167_023841, C5167_008592, C5167_010788, C5167_031818 -> Mixed, incl. Free fatty acids regulate insulin secretion, and Very long-chain fatty acid-CoA ligase activity
C5167_040575, C5167_018173, C5167_015631, C5167_006286, C5167_022091, C5167_006970, C5167_025832, C5167_031536, C5167_033923, C5167_035586, C5167_048319, C5167_043512 -> 7S RNA binding
C5167_037206, C5167_036414, C5167_038014, C5167_020024, C5167_012357, C5167_012798, C5167_023654, C5167_023995, C5167_025358, C5167_009804, C5167_031898, C5167_034566, C5167_003044, C5167_046329, C5167_047509 -> Fatty acid desaturase, and Enoyl-[acyl-carrier-protein] reductase activity
C5167_036414, C5167_038014, C5167_020024, C5167_012357, C5167_023654, C5167_025358, C5167_034566, C5167_003044, C5167_046329, C5167_047509 -> Enoyl-[acyl-carrier-protein] reductase activity, and Fatty acid desaturase
C5167_036414, C5167_012357, C5167_003044, C5167_046329, C5167_047509 -> trans-2-enoyl-CoA reductase (NADPH) activity, and Beta-ketoacyl synthase, active site
C5167_040575, C5167_022091, C5167_033923, C5167_035586, C5167_048319 -> Signal recognition particle, and SRP19 protein
C5167_038273, C5167_038124, C5167_019457, C5167_013535, C5167_015685, C5167_021823, C5167_033997, C5167_034579, C5167_048533, C5167_046765 -> FAE1/Type III polyketide synthase-like protein, and Very long-chain fatty acid-CoA ligase activity
C5167_038273, C5167_015685, C5167_021823, C5167_034579, C5167_048533 -> Very long-chain fatty acid-CoA ligase activity, and FAE1/Type III polyketide synthase-like protein
C5167_036820, C5167_038470, C5167_037441, C5167_039592, C5167_040744, C5167_018972, C5167_014365, C5167_013965, C5167_004933, C5167_021844, C5167_021892, C5167_006734, C5167_022320, C5167_006958, C5167_022042, C5167_008268, C5167_008323, C5167_010015, C5167_031714, C5167_033563, C5167_048530, C5167_001759, C5167_002538, C5167_045759, C5167_045878 -> Acylglycerol O-acyltransferase activity, and Acyl-CoA desaturase
C5167_036820, C5167_038470, C5167_037441, C5167_018972, C5167_013965, C5167_004933, C5167_008268, C5167_010015, C5167_002538, C5167_045878 -> Lysophospholipid acyltransferase activity, and Acyl-CoA desaturase
C5167_038470, C5167_018972, C5167_013965, C5167_004933, C5167_045878 -> Lysophosphatidic acid acyltransferase activity, and Plasmalogen synthase activity
C5167_039592, C5167_040744, C5167_021844, C5167_021892, C5167_022320, C5167_022042, C5167_048530, C5167_001759, C5167_045759 -> glycerol-3-phosphate catabolic process, and Diacylglycerol acyltransferase
C5167_037937, C5167_018869, C5167_019533, C5167_010476, C5167_010468, C5167_002224, C5167_045591, C5167_044348, C5167_047250 -> omega-3 fatty acid desaturase activity, and Fatty acid desaturase
C5167_015631, C5167_006286, C5167_006970, C5167_025832, C5167_043512 -> Signal recognition particle, and SRP19 protein
C5167_039481, C5167_038201, C5167_018391, C5167_018631, C5167_012239, C5167_021338, C5167_012805, C5167_015276, C5167_022038, C5167_006961, C5167_007216, C5167_023646, C5167_023434, C5167_023639, C5167_023655, C5167_009034, C5167_010731, C5167_034286, C5167_035640, C5167_035328, C5167_050574, C5167_001076, C5167_003636, C5167_003355, C5167_003773, C5167_003894, C5167_042570, C5167_042884, C5167_044475, C5167_045947, C5167_046174, C5167_046102 -> Mixed, incl. Regeneration, and Triglyceride biosynthetic process
C5167_012239, C5167_021338, C5167_012805, C5167_022038, C5167_006961, C5167_007216, C5167_023434, C5167_023639, C5167_035640, C5167_035328, C5167_050574, C5167_001076, C5167_003636, C5167_003355, C5167_042570, C5167_044475, C5167_045947, C5167_046102 -> Mixed, incl. B3 domain-containing transcription factor LEC2-like, and Regulation of glycolytic process
C5167_021338, C5167_022038, C5167_023434, C5167_035640, C5167_035328, C5167_003636, C5167_003355, C5167_042570, C5167_044475, C5167_045947, C5167_046102 -> Mixed, incl. Regulation of glycolytic process, and Fatty acid desaturase, N-terminal
C5167_021338, C5167_022038, C5167_023434, C5167_003355, C5167_044475, C5167_046102 -> Regulation of glycolytic process, and Diacylglycerol O-acyltransferase 1
C5167_039481, C5167_038201, C5167_018631, C5167_015276, C5167_009034, C5167_010731, C5167_034286, C5167_003773, C5167_003894, C5167_042884, C5167_046174 -> Mixed, incl. Regeneration, and Positive regulation of embryonic development
